Mismatch repair - Helicobacter typhlonius
KEGG pathway hty03430
Organism: Helicobacter typhlonius (Prokaryotes > Bacteria > Campylobacterota > Helicobacter)
Projected from a reference pathway through KEGG orthologs, so not all of it need apply to this organism.
Class: Genetic Information Processing > Replication and repair

[Genes]
- BN2458_PEG1339: Recombination inhibitory protein MutS2 [K07456]
- BN2458_PEG0289: ATP-dependent DNA helicase UvrD/PcrA/Rep, epsilon proteobacterial type 1 [K03657; EC 5.6.2.4]
- BN2458_PEG1111: ATP-dependent DNA helicase UvrD/PcrA/Rep, epsilon proteobacterial type 2 [K03657; EC 5.6.2.4]
- BN2458_PEG0905: Exodeoxyribonuclease VII large subunit [K03601; EC 3.1.11.6]
- BN2458_PEG1899: Exodeoxyribonuclease VII small subunit [K03602; EC 3.1.11.6]
- BN2458_PEG1608: Single-stranded-DNA-specific exonuclease RecJ [K07462; EC 3.1.-.-]
- BN2458_PEG0568: Single-stranded DNA-binding protein [K03111]
- BN2458_PEG1861: DNA polymerase III alpha subunit [K02337; EC 2.7.7.7]
- BN2458_PEG2086: DNA polymerase III beta subunit [K02338; EC 2.7.7.7]
- BN2458_PEG0094: DNA polymerase III subunits gamma and tau [K02343; EC 2.7.7.7]
- BN2458_PEG0570: FIG00712270: Hypothetical protein [K02340; EC 2.7.7.7]
- BN2458_PEG1633: DNA poymerase III subunit delta' [K02341; EC 2.7.7.7]
- BN2458_PEG1600: DNA polymerase III epsilon subunit [K02342; EC 2.7.7.7]
- BN2458_PEG1082: DNA ligase [K01972; EC 6.5.1.2]
